L-lysine biosynthesis via DAP pathway in Streptomyces thermolilacinus SPC6

Class: Amino-acid biosynthesis. Proteins placed by automatic annotation (unreviewed entries).

Sub-pathway: (S)-tetrahydrodipicolinate from L-aspartate
Step 1 of 4: aspartate kinase (EC 2.7.2.4). Genes: J116_012370 (A0A1D3DS69)
  L-aspartate + ATP = 4-phospho-L-aspartate + ADP [RHEA:23776]
Step 2 of 4: aspartate-semialdehyde dehydrogenase (EC 1.2.1.11). Genes: asd (J116_015680, A0A1D3DTQ4), asd (J116_019155, A0A1D3DV97)
  L-aspartate 4-semialdehyde + phosphate + NADP(+) = 4-phospho-L-aspartate + NADPH + H(+) [RHEA:24284]
Step 3 of 4: 4-hydroxy-tetrahydrodipicolinate synthase (EC 4.3.3.7). Genes: dapA (J116_006210, A0A1D3DP74), dapA (J116_022140, A0A1D3DWQ0)
  L-aspartate 4-semialdehyde + pyruvate = (2S,4S)-4-hydroxy-2,3,4,5-tetrahydrodipicolinate + H2O + H(+) [RHEA:34171]
Step 4 of 4: 4-hydroxy-tetrahydrodipicolinate reductase (EC 1.17.1.8). Genes: dapB (J116_006235, A0A1D3DP71)
  (S)-2,3,4,5-tetrahydrodipicolinate + NAD(+) + H2O = (2S,4S)-4-hydroxy-2,3,4,5-tetrahydrodipicolinate + NADH + H(+) [RHEA:35323]
  (S)-2,3,4,5-tetrahydrodipicolinate + NADP(+) + H2O = (2S,4S)-4-hydroxy-2,3,4,5-tetrahydrodipicolinate + NADPH + H(+) [RHEA:35331]

Sub-pathway: LL-2,6-diaminopimelate from (S)-tetrahydrodipicolinate (succinylase route)
Step 1 of 3: 2,3,4,5-tetrahydropyridine-2,6-dicarboxylate N-succinyltransferase (EC 2.3.1.117). Genes: dapD (J116_022125, A0A1D3DWR5)
  (S)-2,3,4,5-tetrahydrodipicolinate + succinyl-CoA + H2O = (S)-2-succinylamino-6-oxoheptanedioate + CoA [RHEA:17325]

Sub-pathway: DL-2,6-diaminopimelate from LL-2,6-diaminopimelate
Step 1 of 1: diaminopimelate epimerase (EC 5.1.1.7). Genes: dapF (J116_005975, A0A1D3DP27)
  (2S,6S)-2,6-diaminopimelate = meso-2,6-diaminopimelate [RHEA:15393]

Sub-pathway: L-lysine from DL-2,6-diaminopimelate
Step 1 of 1: diaminopimelate decarboxylase (EC 4.1.1.20). Genes: lysA (J116_007870, A0A1D3DQ04), J116_025660 (A0A1D3DYC8)
  meso-2,6-diaminopimelate + H(+) = L-lysine + CO2 [RHEA:15101]
